Glycolysis/gluconeogenesis in Enterococcus faecium ERR2221332
Subsystem of AGORA2 Enterococcus faecium ERR2221332, a genome-scale metabolic model of Enterococcus faecium ERR2221332, version 2.01. It holds 29 reactions and 42 genes.

1. 6-phospho-beta-glucosidase (6PHBG), EC 3.2.1.86
   Water + Salicin 6-phosphate -> 2-(Hydroxymethyl)phenol + D-Glucose 6-phosphate  (cytosol)
   Genes: ERR2221332.contigs.RAST.CDS.2087 or ERR2221332.contigs.RAST.CDS.2086 or ERR2221332.contigs.RAST.CDS.347 or ERR2221332.contigs.RAST.CDS.1258 or ERR2221332.contigs.RAST.CDS.58 or ERR2221332.contigs.RAST.CDS.1274

2. alpha-D-Glucose 6-phosphate ketol-isomerase (G6PI), EC 5.3.1.9
   D-Glucose 6-phosphate <-> beta-D-glucose 6-phosphate  (cytosol)
   Genes: ERR2221332.contigs.RAST.CDS.161

3. beta-D-Glucose 6-phosphate ketol-isomerase (G6PI3), EC 5.3.1.9
   beta-D-glucose 6-phosphate <-> D-Fructose 6-phosphate  (cytosol)
   Genes: ERR2221332.contigs.RAST.CDS.161

4. Phosphofructokinase (PFK), EC 2.7.1.11
   ATP + D-Fructose 6-phosphate -> ADP + D-Fructose 1,6-bisphosphate + proton  (cytosol)
   Genes: ERR2221332.contigs.RAST.CDS.1784

5. Fructose-Bisphosphate Aldolase (FBA), EC 4.1.2.13
   D-Fructose 1,6-bisphosphate <-> Dihydroxyacetone phosphate + Glyceraldehyde 3-phosphate  (cytosol)
   Genes: ERR2221332.contigs.RAST.CDS.1820 or ERR2221332.contigs.RAST.CDS.2543 or ERR2221332.contigs.RAST.CDS.2375

6. Triose-Phosphate Isomerase (TPI), EC 5.3.1.1
   Dihydroxyacetone phosphate <-> Glyceraldehyde 3-phosphate  (cytosol)
   Genes: ERR2221332.contigs.RAST.CDS.517

7. Glyceraldehyde-3-Phosphate Dehydrogenase (GAPD), EC 1.2.1.12, 1.2.1.59
   Glyceraldehyde 3-phosphate + Nicotinamide adenine dinucleotide + hydrogenphosphate <-> 3-Phospho-D-glyceroyl phosphate + proton + Nicotinamide adenine dinucleotide - reduced  (cytosol)
   Genes: ERR2221332.contigs.RAST.CDS.519 or ERR2221332.contigs.RAST.CDS.2137

8. Phosphoglycerate Kinase (PGK), EC 2.7.2.3
   3-Phospho-D-glycerate + ATP <-> 3-Phospho-D-glyceroyl phosphate + ADP  (cytosol)
   Genes: ERR2221332.contigs.RAST.CDS.518

9. Fructose-Bisphosphatase (FBP), EC 3.1.3.11
   D-Fructose 1,6-bisphosphate + Water -> D-Fructose 6-phosphate + hydrogenphosphate  (cytosol)
   Genes: ERR2221332.contigs.RAST.CDS.546

10. Glucose-6-Phosphate Isomerase (PGI), EC 5.3.1.9
   D-Glucose 6-phosphate <-> D-Fructose 6-phosphate  (cytosol)
   Genes: ERR2221332.contigs.RAST.CDS.161

11. phosphoglucomutase (PGMT2), EC 5.4.2.2
   beta D-Glucose 1-phosphate <-> beta-D-glucose 6-phosphate  (cytosol)
   Genes: ERR2221332.contigs.RAST.CDS.1803 or ERR2221332.contigs.RAST.CDS.411 or ERR2221332.contigs.RAST.CDS.984 or ERR2221332.contigs.RAST.CDS.34

12. Phosphoglucomutase (PGMT), EC 5.4.2.2, 5.4.2.5, 5.4.2.8
   D-Glucose 1-phosphate <-> D-Glucose 6-phosphate  (cytosol)
   Genes: ERR2221332.contigs.RAST.CDS.2084

13. Salicin 6 phosphate glucohydrolase (6PHBG2), EC 3.2.1.86
   Water + Salicin 6-phosphate -> 2-(Hydroxymethyl)phenol + beta-D-glucose 6-phosphate  (cytosol)
   Genes: ERR2221332.contigs.RAST.CDS.2087 or ERR2221332.contigs.RAST.CDS.2086 or ERR2221332.contigs.RAST.CDS.347 or ERR2221332.contigs.RAST.CDS.1258 or ERR2221332.contigs.RAST.CDS.1274 or ERR2221332.contigs.RAST.CDS.58

14. Arbutin 6-phosphate glucohydrolase (AB6PGH), EC 3.2.1.86
   Arbutin 6-phosphate + Water -> D-Glucose 6-phosphate + Hydroquinone  (cytosol)
   Genes: ERR2221332.contigs.RAST.CDS.2087 or ERR2221332.contigs.RAST.CDS.2086 or ERR2221332.contigs.RAST.CDS.58 or ERR2221332.contigs.RAST.CDS.1274 or ERR2221332.contigs.RAST.CDS.347 or ERR2221332.contigs.RAST.CDS.1258

15. Arbutin 6-phosphate glucohydrolase (AB6PGH2), EC 3.2.1.86
   Arbutin 6-phosphate + Water -> beta-D-glucose 6-phosphate + Hydroquinone  (cytosol)
   Genes: ERR2221332.contigs.RAST.CDS.1258 or ERR2221332.contigs.RAST.CDS.347 or ERR2221332.contigs.RAST.CDS.58 or ERR2221332.contigs.RAST.CDS.1274 or ERR2221332.contigs.RAST.CDS.2087 or ERR2221332.contigs.RAST.CDS.2086

16. Acetyl Coenzyme A Synthetase (ACS), EC 6.2.1.1
   Acetate + ATP + Coenzyme A -> Acetyl-CoA + AMP + Diphosphate  (cytosol)

17. pyruvate dehydrogenase (dihydrolipoamide) reversible (PDHbr), EC 2.3.1.12
   S-Acetyldihydrolipoamide + Coenzyme A <-> Acetyl-CoA + dihydrolipoamide  (cytosol)
   Genes: ERR2221332.contigs.RAST.CDS.1084

18. pyruvate dehydrogenase (dihydrolipoamide dehydrogenase) (PDHc), EC 1.8.1.4
   dihydrolipoamide + Nicotinamide adenine dinucleotide -> proton + lipoamide + Nicotinamide adenine dinucleotide - reduced  (cytosol)
   Genes: ERR2221332.contigs.RAST.CDS.1083 or ERR2221332.contigs.RAST.CDS.1174

19. alcohol dehydrogenase (ethanol) (ALCD2x), EC 1.1.1.1, 1.1.1.71
   Ethanol + Nicotinamide adenine dinucleotide <-> Acetaldehyde + proton + Nicotinamide adenine dinucleotide - reduced  (cytosol)
   Genes: ERR2221332.contigs.RAST.CDS.1662 or ERR2221332.contigs.RAST.CDS.2493

20. 6-phospho-beta-glucosidase (BGLA1), EC 3.2.1.86
   6-Phospho-beta-D-glucosyl-(1,4)-D-glucose + Water -> D-Glucose 6-phosphate + D-glucose  (cytosol)
   Genes: ERR2221332.contigs.RAST.CDS.347 or ERR2221332.contigs.RAST.CDS.1258 or ERR2221332.contigs.RAST.CDS.1274 or ERR2221332.contigs.RAST.CDS.58 or ERR2221332.contigs.RAST.CDS.2087 or ERR2221332.contigs.RAST.CDS.2086

21. aldose 1-epimerase (glucose), reversible (GALM1r), EC 5.1.3.3
   beta D-glucose <-> D-glucose  (cytosol)
   Genes: ERR2221332.contigs.RAST.CDS.35 or ERR2221332.contigs.RAST.CDS.410 or ERR2221332.contigs.RAST.CDS.1153 or ERR2221332.contigs.RAST.CDS.441

22. Hexokinase (D-Glucose:ATP) (HEX1), EC 2.7.1.1, 2.7.1.2
   ATP + D-glucose -> ADP + D-Glucose 6-phosphate + proton  (cytosol)
   Genes: ERR2221332.contigs.RAST.CDS.617

23. Enolase (ENO), EC 4.2.1.11
   D-Glycerate 2-phosphate <-> Water + Phosphoenolpyruvate  (cytosol)
   Genes: ERR2221332.contigs.RAST.CDS.516

24. Pyruvate Kinase (PYK), EC 2.7.1.40
   ADP + proton + Phosphoenolpyruvate -> ATP + Pyruvate  (cytosol)
   Genes: ERR2221332.contigs.RAST.CDS.1785

25. L-Lactate Dehydrogenase (LDH_L), EC 1.1.1.27
   L-lactate + Nicotinamide adenine dinucleotide <-> proton + Nicotinamide adenine dinucleotide - reduced + Pyruvate  (cytosol)
   Genes: ERR2221332.contigs.RAST.CDS.1833 or ERR2221332.contigs.RAST.CDS.2219

26. fructose-1-phosphate kinase (FRUK), EC 2.7.1.56
   ATP + D-Fructose 1-phosphate -> ADP + D-Fructose 1,6-bisphosphate + proton  (cytosol)
   Genes: (ERR2221332.contigs.RAST.CDS.1364 or ERR2221332.contigs.RAST.CDS.815 or ERR2221332.contigs.RAST.CDS.2050) and (ERR2221332.contigs.RAST.CDS.1364 or ERR2221332.contigs.RAST.CDS.2050 or ERR2221332.contigs.RAST.CDS.901)

27. ATPD-glucose 6-phosphotransferase (HEXb), EC 2.7.1.1
   ATP + beta D-glucose -> ADP + beta-D-glucose 6-phosphate + proton  (cytosol)
   Genes: ERR2221332.contigs.RAST.CDS.617

28. Phosphofructokinase (PFK_2), EC 2.7.1.11
   ATP + D-Tagatose 6-phosphate -> ADP + proton + D-Tagatose 1,6-biphosphate  (cytosol)
   Genes: ((ERR2221332.contigs.RAST.CDS.901 or ERR2221332.contigs.RAST.CDS.2050 or ERR2221332.contigs.RAST.CDS.1364) and (ERR2221332.contigs.RAST.CDS.815 or ERR2221332.contigs.RAST.CDS.2050 or ERR2221332.contigs.RAST.CDS.1364)) or ERR2221332.contigs.RAST.CDS.1784

29. Phosphoglycerate Mutase (PGM), EC 5.4.2.1, 5.4.2.11, 5.4.2.12
   D-Glycerate 2-phosphate <-> 3-Phospho-D-glycerate  (cytosol)
   Genes: ERR2221332.contigs.RAST.CDS.997 or ERR2221332.contigs.RAST.CDS.855 or ERR2221332.contigs.RAST.CDS.977